Pathway: Cobalamin transport and metabolism - Amycolatopsis mongoliensis
KEGG pathway amog04980
Organism: Amycolatopsis mongoliensis (Prokaryotes > Bacteria > Actinomycetota > Amycolatopsis)
Genes are placed on KEGG's reference pathway by orthology. The organism may not use every step.
Class: Organismal Systems > Digestive system

## Interactions and regulation (reference wiring, genes placed by orthology)
  Key: -> activation, -| inhibition, => induced expression, =| repressed expression, --- binding, -+- dissociation, ..> indirect effect, -/- lost interaction, ... state change.
  QRX60_20615 [MMAB] -> Cob(II)alamin (binding/association)
  Cobamide coenzyme -> scpA/QRX60_06720 [MUT]
  Cobamide coenzyme --- meaB
  meaB --- scpA/QRX60_06720 [MUT]

## Genes
  QRX60_20615: cob(I)yrinic acid a,c-diamide adenosyltransferase [K00798; EC 2.5.1.17]
  meaB (QRX60_02925): methylmalonyl Co-A mutase-associated GTPase MeaB [K07588; EC 3.6.5.-]
  meaB (QRX60_06710): methylmalonyl Co-A mutase-associated GTPase MeaB [K07588; EC 3.6.5.-]
  scpA (QRX60_06715): methylmalonyl-CoA mutase [K01847; EC 5.4.99.2]
  QRX60_06720: methylmalonyl-CoA mutase family protein [K01847; EC 5.4.99.2]
  metH (QRX60_38610): methionine synthase [K00548; EC 2.1.1.13]
  metH (QRX60_40075): methionine synthase [K00548; EC 2.1.1.13]
